Proline degradation in Teredinibacter turnerae T7901

Genome GCF_000023025.1 (Gammaproteobacteria); 1 of 2 orthologous groups present.

- AdhE, Succinate-semialdehyde dehydrogenase (COG1012; EC 1.2.1.16): TERTU_RS08115 (WP_041590137.1, 534 aa), TERTU_RS10425 (WP_015820919.1, 480 aa), TERTU_RS17790 (WP_015817113.1, 454 aa)
Not found in this genome: PutA (COG0506)
